Vesicle trafficking > post-Golgi trafficking > vesicle tethering > RAB-GTPase membrane association > RAB-GDI displacement factor (GDF) activities > H-class Rab-GDF protein
Zea mays, MapMan bin assignment (PLAZA 5.0)

Identifier: 22.3.4.4.3.3
Parent bin: Vesicle trafficking > post-Golgi trafficking > vesicle tethering > RAB-GTPase membrane association > RAB-GDI displacement factor (GDF) activities

Genes assigned to this bin (1):
- LOC100272513 (PRA1 family protein H)
